Glycerol degradation via glycerol kinase pathway in Marinicauda salina

Class: Polyol metabolism. Proteins placed by automatic annotation (unreviewed entries).

Sub-pathway: sn-glycerol 3-phosphate from glycerol
Step 1 of 1: glycerol kinase (EC 2.7.1.30). Genes: glpK (DDZ18_00385, A0A2U2BVR7)
  glycerol + ATP = sn-glycerol 3-phosphate + ADP + H(+) [RHEA:21644]
